Novobiocin biosynthesis - Prodigiosinella confusarubida ATCC 39006
KEGG pathway sera00401
Organism: Prodigiosinella confusarubida ATCC 39006 (Prokaryotes > Bacteria > Enterobacteria > Prodigiosinella)
Derived from the reference map by orthology, which does not show that the pathway is active here.
Class: Metabolism > Biosynthesis of other secondary metabolites

[Reactions]
* L-Tyrosine <=> 3-(4-Hydroxyphenyl)pyruvate. L-Tyrosine + 2-Oxoglutarate <=> 3-(4-Hydroxyphenyl)pyruvate + L-Glutamate (R00734, EC 2.6.1.1, 2.6.1.57, 2.6.1.9). Catalysed by aspartate aminotransferase: Ser39006_003450, Ser39006_015045; aspartate aminotransferase: Ser39006_011980; histidinol-phosphate aminotransferase: hisC (Ser39006_008180), Ser39006_015695; aromatic-amino-acid transaminase: Ser39006_006595.
* Prephenate => 3-(4-Hydroxyphenyl)pyruvate. Prephenate + NAD+ <=> 3-(4-Hydroxyphenyl)pyruvate + CO2 + NADH + H+ (R01728, EC 1.3.1.12). Catalysed by chorismate mutase / prephenate dehydrogenase: tyrA (Ser39006_008400).
